KEGG_SWI/SNF-RELATED_MATRIX-ASSOCIATED_ACTIN-DEPENDENT_REGULATOR_OF_CHROMATIN_SUBFAMILY_D
Populus trichocarpa, PlantGSEA

SWI/SNF-related matrix-associated actin-dependent regulator of chromatin subfamily D

Genes (2):
Potri.001G331400 Potri.017G069300
